Phospholipid metabolism in Aquibium oceanicum

Class: Lipid metabolism. Proteins placed by automatic annotation (unreviewed entries).

Member: acyl phosphate:glycerol-3-phosphate acyltransferase (EC 2.3.1.275). Genes: plsY (BSQ44_13160, A0A1L3SS18)
  an acyl phosphate + sn-glycerol 3-phosphate = a 1-acyl-sn-glycero-3-phosphate + phosphate [RHEA:34075]
Member: phosphate acyltransferase (EC 2.3.1.274). Genes: plsX (BSQ44_17500, A0A1L3SU81)
  a fatty acyl-[ACP] + phosphate = an acyl phosphate + holo-[ACP] [RHEA:42292]
